MapMan bin: Photosynthesis > photophosphorylation > photosystem II > photosynthetic acclimation > non-photochemical quenching (NPQ) > qE/qZ-type quenching > xanthophyll cycle > violaxanthin de-epoxidase (VDE)
Species: Actinidia chinensis
Database: MapMan bin assignment (PLAZA 5.0)
Identifier: 1.1.1.5.3.1.2.1
Parent bin: Photosynthesis > photophosphorylation > photosystem II > photosynthetic acclimation > non-photochemical quenching (NPQ) > qE/qZ-type quenching > xanthophyll cycle

Genes assigned to this bin (1):
- Actinidia06814
